Organism: Desulfonatronum thiosulfatophilum. Proteins placed by automatic annotation (unreviewed entries).

Sub-pathway: cob(II)yrinate a,c-diamide from sirohydrochlorin (anaerobic route)
Step 6 of 10: cobalt-precorrin-5B (C(1))-methyltransferase (EC 2.1.1.195). Genes: cbiD (SAMN05660653_00601, A0A1G6AVS2)
  Co-precorrin-5B + S-adenosyl-L-methionine = Co-precorrin-6A + S-adenosyl-L-homocysteine [RHEA:26285]
Step 10 of 10: cobyrinate a,c-diamide synthase (glutamine-hydrolyzing) (EC 6.3.5.11). Genes: cbiA (SAMN05660653_00599, A0A1G6AW21), cbiA (SAMN05660653_01979, A0A1G6D789)
  cob(II)yrinate + 2 L-glutamine + 2 ATP + 2 H2O = cob(II)yrinate a,c diamide + 2 L-glutamate + 2 ADP + 2 phosphate + 2 H(+) [RHEA:26289]

Sub-pathway: adenosylcobalamin from cob(II)yrinate a,c-diamide
Step 2 of 7: corrinoid adenosyltransferase (EC 2.5.1.17). Genes: SAMN05660653_00323 (A0A1G6AGU6)
  2 cob(II)yrinate a,c diamide + reduced [electron-transfer flavoprotein] + 2 ATP = 2 adenosylcob(III)yrinate a,c-diamide + 2 triphosphate + oxidized [electron-transfer flavoprotein] + 3 H(+) [RHEA:11528]
  2 cob(II)alamin + reduced [electron-transfer flavoprotein] + 2 ATP = 2 adenosylcob(III)alamin + 2 triphosphate + oxidized [electron-transfer flavoprotein] + 3 H(+) [RHEA:28671]
Step 5 of 7: adenosylcobinamide-phosphate guanylyltransferase (EC 2.7.7.62); adenosylcobinamide kinase (EC 2.7.1.156). Genes: SAMN05660653_00811 (A0A1G6B961)
  adenosylcob(III)inamide phosphate + GTP + H(+) = adenosylcob(III)inamide-GDP + diphosphate [RHEA:22712]
  adenosylcob(III)inamide + ATP = adenosylcob(III)inamide phosphate + ADP + H(+) [RHEA:15769]
  adenosylcob(III)inamide + GTP = adenosylcob(III)inamide phosphate + GDP + H(+) [RHEA:15765]
Step 7 of 7: adenosylcobinamide-GDP ribazoletransferase (EC 2.7.8.26). Genes: cobS (SAMN05660653_01684, A0A1G6CSJ5)
  alpha-ribazole + adenosylcob(III)inamide-GDP = adenosylcob(III)alamin + GMP + H(+) [RHEA:16049]
  alpha-ribazole 5'-phosphate + adenosylcob(III)inamide-GDP = adenosylcob(III)alamin 5'-phosphate + GMP + H(+) [RHEA:23560]

Not placed at a step:
Member: threonine-phosphate decarboxylase (EC 4.1.1.81). Genes: cobQ (SAMN05660653_00753, A0A1G6B6Q9)
  O-phospho-L-threonine + H(+) = (R)-1-aminopropan-2-yl phosphate + CO2 [RHEA:11492]
Other members. Genes: SAMN05660653_00600 (A0A1G6AVU9), SAMN05660653_00853 (A0A1G6BAV2), SAMN05660653_00854 (A0A1G6BB41), SAMN05660653_00907 (A0A1G6BCY5), SAMN05660653_00964 (A0A1G6BIF3), cobD (SAMN05660653_01893, A0A1G6D3Q0)

Pathway: adenosylcobalamin biosynthesis (cofactor biosynthesis) in Desulfonatronum thiosulfatophilum.
